Pathway: beta-Alanine metabolism - Tumebacillus algifaecis
KEGG pathway tab00410
Organism: Tumebacillus algifaecis (Prokaryotes > Bacteria > Bacilli > Tumebacillus)
Genes are placed on KEGG's reference pathway by orthology. The organism may not use every step.
Class: Metabolism > Metabolism of other amino acids

Pyrimidine degradation, uracil => beta-alanine, thymine => 3-aminoisobutanoate (module M00046, complete in this genome):
1) Uracil <=> 5,6-Dihydrouracil. 5,6-Dihydrouracil + NAD+ <=> Uracil + NADH + H+ (R00977, EC 1.3.1.1). Catalysed by dihydropyrimidine dehydrogenase (NAD+) subunit PreT: CIG75_10455; dihydropyrimidine dehydrogenase (NAD+) subunit PreA: CIG75_10450.
2) 5,6-Dihydrouracil <=> 3-Ureidopropionate. 5,6-Dihydrouracil + H2O <=> 3-Ureidopropionate (R02269, EC 3.5.2.2). Catalysed by dihydropyrimidinase: hydA (CIG75_10445).
3) 3-Ureidopropionate <=> beta-Alanine. 3-Ureidopropionate + H2O <=> beta-Alanine + CO2 + Ammonia (R00905, EC 3.5.1.6). Catalysed by beta-ureidopropionase: CIG75_10440.
4) New starting compound: Thymine => (R)-5,6-Dihydrothymine. (R)-5,6-Dihydrothymine + NAD+ <=> Thymine + NADH + H+ (R11026, EC 1.3.1.1). Catalysed by dihydropyrimidine dehydrogenase (NAD+) subunit PreT: CIG75_10455; dihydropyrimidine dehydrogenase (NAD+) subunit PreA: CIG75_10450.
5) (R)-5,6-Dihydrothymine => (R)-3-Ureidoisobutyrate. (R)-5,6-Dihydrothymine + H2O <=> (R)-3-Ureidoisobutyrate (R03055, EC 3.5.2.2). Catalysed by dihydropyrimidinase: hydA.
6) (R)-3-Ureidoisobutyrate => (R)-3-Amino-2-methylpropanoate. (R)-3-Ureidoisobutyrate + H2O <=> (R)-3-Amino-2-methylpropanoate + CO2 + Ammonia (R04666, EC 3.5.1.6). Catalysed by beta-ureidopropionase: CIG75_10440.

Further reactions:
Propanoyl-CoA <=> Propenoyl-CoA. Electron-transferring flavoprotein + Propanoyl-CoA <=> Reduced electron-transferring flavoprotein + Propenoyl-CoA (R04432, EC 1.3.8.1). Catalysed by butyryl-CoA dehydrogenase: CIG75_01625.
beta-Alanine <=> 3-Oxopropanoate. beta-Alanine + 2-Oxoglutarate <=> 3-Oxopropanoate + L-Glutamate (R00908, EC 2.6.1.19). Catalysed by 4-aminobutyrate aminotransferase / (S)-3-amino-2-methylpropionate transaminase / 5-aminovalerate transaminase: gabT (CIG75_07395).
beta-Alanine => Pantothenate. ATP + (R)-Pantoate + beta-Alanine <=> AMP + Diphosphate + Pantothenate (R02473, EC 6.3.2.1). Catalysed by pantoate--beta-alanine ligase: CIG75_09900.
L-Aspartate => beta-Alanine. L-Aspartate <=> beta-Alanine + CO2 (R00489, EC 4.1.1.11). Catalysed by aspartate 1-decarboxylase: panD (CIG75_09905).
3-Aminopropanal => beta-Alanine. 3-Aminopropanal + NAD+ + H2O <=> beta-Alanine + NADH + H+ (R00904, EC 1.2.1.3). Catalysed by aldehyde dehydrogenase (NAD+): CIG75_04085.
4-Aminobutyraldehyde => 4-Aminobutanoate. 4-Aminobutyraldehyde + NAD+ + H2O <=> 4-Aminobutanoate + NADH + H+ (R02549, EC 1.2.1.3). Catalysed by aldehyde dehydrogenase (NAD+): CIG75_04085.

Modules complete in this genome:
Pyrimidine degradation, uracil => beta-alanine, thymine => 3-aminoisobutanoate (M00046)
